Organism: Sander lucioperca. Proteins placed by automatic annotation (unreviewed entries).

Other members. Genes: pias1b (A0A8C9WV48), pias4a (A0A8C9YP98), nsmce2 (A0A8C9ZAB3), LOC116043522 (A0A8C9ZMI9), uba2 (A0A8D0AS05)

Pathway: protein sumoylation (protein modification) in Sander lucioperca.
